# Chka
Organism: Mus musculus (translated from human by orthology)
Identifier: O54804
Protein name: Choline kinase alpha

Regulation collected from pathway and interaction resources:
Src (Proto-oncogene tyrosine-protein kinase Src) activates Chka [PhosphoSite, SIGNOR, Sparser, iPTMnet; PMID 21822308, 31745227]
Kat5 (Histone acetyltransferase KAT5) activates Chka [SIGNOR; PMID 34929314]
Prkag2 (5'-AMP-activated protein kinase subunit gamma-2) acts on Chka [SIGNOR; PMID 34929314]
Signalling regulators without a cited paper, each acts on Chka: Kit [PhosphoPoint]
Tp53 (Cellular tumor antigen p53) induces transcription of Chka [ExTRI, NTNU.Curated; PMID 10094833, 9501176]
Transcription factors without a cited paper, each regulates transcription of Chka: E2f1 [PAZAR, RegNetwork, TRED, DoRothEA confidence A]
Phosphorylation at Tyr334 by Src [PhosphoSite, SIGNOR, Sparser; PMID 21822308, 31745227]